Pathway: Folate biosynthesis - Providencia manganoxydans
KEGG pathway pmag00790
Organism: Providencia manganoxydans (Prokaryotes > Bacteria > Enterobacteria > Providencia)
Derived from the reference map by orthology, which does not show that the pathway is active here.
Only part of this genome's gene assignments is listed here.
Class: Metabolism > Metabolism of cofactors and vitamins

[Tetrahydrofolate biosynthesis, GTP => THF (module M00126, complete in this genome)]
1) GTP => Formamidopyrimidine nucleoside triphosphate. GTP + H2O <=> Formamidopyrimidine nucleoside triphosphate (R00428, EC 3.5.4.16). Catalysed by GTP cyclohydrolase IA: folE (JI723_14670).
2) Formamidopyrimidine nucleoside triphosphate => 2,5-Diaminopyrimidine nucleoside triphosphate. Formamidopyrimidine nucleoside triphosphate + H2O <=> 2,5-Diaminopyrimidine nucleoside triphosphate + Formate (R05046, EC 3.5.4.16). Catalysed by GTP cyclohydrolase IA: folE.
3) 2,5-Diaminopyrimidine nucleoside triphosphate <=> 2,5-Diamino-6-(5'-triphosphoryl-3',4'-trihydroxy-2'-oxopentyl)-amino-4-oxopyrimidine (R05048, EC 3.5.4.16). Catalysed by GTP cyclohydrolase IA: folE.
4) 2,5-Diamino-6-(5'-triphosphoryl-3',4'-trihydroxy-2'-oxopentyl)-amino-4-oxopyrimidine => 7,8-Dihydroneopterin 3'-triphosphate. 7,8-Dihydroneopterin 3'-triphosphate + H2O <=> 2,5-Diamino-6-(5'-triphosphoryl-3',4'-trihydroxy-2'-oxopentyl)-amino-4-oxopyrimidine (R04639, EC 3.5.4.16). Catalysed by GTP cyclohydrolase IA: folE.
5) 7,8-Dihydroneopterin 3'-triphosphate => Dihydroneopterin phosphate. 7,8-Dihydroneopterin 3'-triphosphate + H2O <=> Dihydroneopterin phosphate + Diphosphate (R04638, EC 3.6.1.67). Catalysed by dihydroneopterin triphosphate diphosphatase: nudB (JI723_10975).
6) Dihydroneopterin phosphate => 7,8-Dihydroneopterin. Reaction R04621.
* Alternative to steps 5-6: 7,8-Dihydroneopterin 3'-triphosphate => 7,8-Dihydroneopterin. 7,8-Dihydroneopterin 3'-triphosphate + 3 H2O <=> 7,8-Dihydroneopterin + 3 Orthophosphate (R04620, EC 3.1.3.1). Catalysed by alkaline phosphatase: phoA (JI723_03260).
7) 7,8-Dihydroneopterin => 6-(Hydroxymethyl)-7,8-dihydropterin. 7,8-Dihydroneopterin <=> Glycolaldehyde + 6-(Hydroxymethyl)-7,8-dihydropterin (R03504, EC 4.1.2.25). Catalysed by 7,8-dihydroneopterin aldolase/epimerase/oxygenase: folB (JI723_16130).
8) 6-(Hydroxymethyl)-7,8-dihydropterin => 6-Hydroxymethyl-7,8-dihydropterin diphosphate. ATP + 6-(Hydroxymethyl)-7,8-dihydropterin <=> AMP + 6-Hydroxymethyl-7,8-dihydropterin diphosphate (R03503, EC 2.7.6.3). Catalysed by 2-amino-4-hydroxy-6-hydroxymethyldihydropteridine diphosphokinase: folK (JI723_05415).
9) From the product of step 7: 6-(Hydroxymethyl)-7,8-dihydropterin => Dihydropteroate. 6-(Hydroxymethyl)-7,8-dihydropterin + 4-Aminobenzoate <=> Dihydropteroate + H2O (R03066, EC 2.5.1.15). Catalysed by dihydropteroate synthase: folP (JI723_18135).
10) From the product of step 8: 6-Hydroxymethyl-7,8-dihydropterin diphosphate => Dihydropteroate. 6-Hydroxymethyl-7,8-dihydropterin diphosphate + 4-Aminobenzoate <=> Diphosphate + Dihydropteroate (R03067, EC 2.5.1.15). Catalysed by dihydropteroate synthase: folP.
11) Dihydropteroate => Dihydrofolate. ATP + Dihydropteroate + L-Glutamate <=> ADP + Orthophosphate + Dihydrofolate (R02237, EC 6.3.2.12, 6.3.2.17). Catalysed by dihydrofolate synthase / folylpolyglutamate synthase: folC (JI723_07945).
12) Dihydrofolate <=> Tetrahydrofolate. Tetrahydrofolate + NAD+ <=> Dihydrofolate + NADH + H+ (R00936, EC 1.5.1.3). Catalysed by dihydrofolate reductase: folA (JI723_16020). Alternatively: Tetrahydrofolate + NADP+ <=> Dihydrofolate + NADPH + H+ (R00939, EC 1.5.1.3). Catalysed by dihydrofolate reductase: folA.

[PreQ1 biosynthesis, GTP => 7-Aminomethyl-7-deazaguanine (module M00988, complete in this genome)]
1) GTP => Formamidopyrimidine nucleoside triphosphate. Reaction R00428 (folE), as in step 1 of module M00126.
2) Formamidopyrimidine nucleoside triphosphate => 2,5-Diaminopyrimidine nucleoside triphosphate. Reaction R05046 (folE), as in step 2 of module M00126.
3) 2,5-Diaminopyrimidine nucleoside triphosphate => 2,5-Diamino-6-(5'-triphosphoryl-3',4'-trihydroxy-2'-oxopentyl)-amino-4-oxopyrimidine. Reaction R05048 (folE), as in step 3 of module M00126.
4) 2,5-Diamino-6-(5'-triphosphoryl-3',4'-trihydroxy-2'-oxopentyl)-amino-4-oxopyrimidine => 7,8-Dihydroneopterin 3'-triphosphate. Reaction R04639 (folE), as in step 4 of module M00126.
5) 7,8-Dihydroneopterin 3'-triphosphate => 6-Carboxy-5,6,7,8-tetrahydropterin. 7,8-Dihydroneopterin 3'-triphosphate + H2O <=> 6-Carboxy-5,6,7,8-tetrahydropterin + Acetaldehyde + Triphosphate (R09959, EC 4.1.2.50). Catalysed by 6-pyruvoyltetrahydropterin/6-carboxytetrahydropterin synthase: queD (JI723_04985).
6) 6-Carboxy-5,6,7,8-tetrahydropterin => 7-Carboxy-7-carbaguanine. 6-Carboxy-5,6,7,8-tetrahydropterin <=> 7-Carboxy-7-carbaguanine + Ammonia (R10002, EC 4.3.99.3). Catalysed by 7-carboxy-7-deazaguanine synthase: queE (JI723_04980).
7) 7-Carboxy-7-carbaguanine => 7-Cyano-7-carbaguanine. 2 ATP + Ammonia + 7-Carboxy-7-carbaguanine <=> 2 AMP + 2 Diphosphate + 7-Cyano-7-carbaguanine (R09978, EC 6.3.4.20). Catalysed by 7-cyano-7-deazaguanine synthase: queC (JI723_04025).
8) 7-Cyano-7-carbaguanine => 7-Aminomethyl-7-carbaguanine. 7-Aminomethyl-7-carbaguanine + 2 NADP+ <=> 7-Cyano-7-carbaguanine + 2 NADPH + 2 H+ (R07605, EC 1.7.1.13). Catalysed by 7-cyano-7-deazaguanine reductase: queF (JI723_15815).

[Molybdenum cofactor biosynthesis, GTP => molybdenum cofactor (module M00880, complete in this genome)]
1) GTP => (8S)-3',8-Cyclo-7,8-dihydroguanosine 5'-triphosphate. GTP + S-Adenosyl-L-methionine + Reduced acceptor <=> (8S)-3',8-Cyclo-7,8-dihydroguanosine 5'-triphosphate + 5'-Deoxyadenosine + L-Methionine + Acceptor (R09394, EC 4.1.99.22). Catalysed by GTP 3',8-cyclase: moaA (JI723_14790).
2) (8S)-3',8-Cyclo-7,8-dihydroguanosine 5'-triphosphate => Precursor Z. (8S)-3',8-Cyclo-7,8-dihydroguanosine 5'-triphosphate + H2O <=> Precursor Z + Diphosphate (R11372, EC 4.6.1.17). Catalysed by cyclic pyranopterin monophosphate synthase: moaC (JI723_14785).
3) Precursor Z => Molybdopterin. Precursor Z + 2 Thiocarboxy-[sulfur-carrier protein] <=> Molybdopterin + 2 Sulfur-carrier protein (R09395, EC 2.8.1.12). Catalysed by molybdopterin synthase catalytic subunit: moaE (JI723_14775).
4) Molybdopterin => Adenylated molybdopterin. ATP + Molybdopterin <=> Diphosphate + Adenylated molybdopterin (R09726, EC 2.7.7.75). Catalysed by molybdopterin adenylyltransferase: mog (JI723_03590).
5) Adenylated molybdopterin => Molybdoenzyme molybdenum cofactor. Adenylated molybdopterin + Molybdate <=> Molybdoenzyme molybdenum cofactor + AMP + H2O (R09735, EC 2.10.1.1). Catalysed by molybdopterin molybdotransferase: moeA (JI723_14675).

[Further reactions]
* GTP => 2,5-Diamino-6-(5-phospho-D-ribosylamino)pyrimidin-4(3H)-one. GTP + 4 H2O <=> Formate + 2,5-Diamino-6-(5-phospho-D-ribosylamino)pyrimidin-4(3H)-one + 2 Orthophosphate (R00425, EC 3.5.4.25). Catalysed by GTP cyclohydrolase II: ribA (JI723_09905).
* 7,8-Dihydroneopterin 3'-triphosphate => 6-Pyruvoyltetrahydropterin. 7,8-Dihydroneopterin 3'-triphosphate <=> 6-Pyruvoyltetrahydropterin + Triphosphate (R04286, EC 4.2.3.12). Catalysed by 6-pyruvoyltetrahydropterin/6-carboxytetrahydropterin synthase: queD.
* 7,8-Dihydroneopterin => 7,8-Dihydroxanthopterin. 7,8-Dihydroneopterin + Oxygen <=> 7,8-Dihydroxanthopterin + Formate + Glycolaldehyde (R11037, EC 1.13.11.81). Catalysed by 7,8-dihydroneopterin aldolase/epimerase/oxygenase: folB.
* 7,8-Dihydroneopterin <=> 7,8-Dihydromonapterin (R11073, EC 5.1.99.8). Catalysed by 7,8-dihydroneopterin aldolase/epimerase/oxygenase: folB.
* Dihydrofolate <=> Folate. Dihydrofolate + NAD+ <=> Folate + NADH + H+ (R02235, EC 1.5.1.3). Catalysed by dihydrofolate reductase: folA.
* Folate => Tetrahydrofolate. Tetrahydrofolate + 2 NAD+ <=> Folate + 2 NADH + 2 H+ (R00937, EC 1.5.1.3). Catalysed by dihydrofolate reductase: folA.
* Tetrahydrofolate <=> THF-L-glutamate. ATP + Tetrahydrofolate + L-Glutamate <=> ADP + Orthophosphate + THF-L-glutamate (R00942, EC 6.3.2.17). Catalysed by dihydrofolate synthase / folylpolyglutamate synthase: folC.
* Folate => Tetrahydrofolate. Tetrahydrofolate + 2 NADP+ <=> Folate + 2 NADPH + 2 H+ (R00940, EC 1.5.1.3). Catalysed by dihydrofolate reductase: folA.
* Dihydrofolate <=> Folate. Dihydrofolate + NADP+ <=> Folate + NADPH + H+ (R02236, EC 1.5.1.3). Catalysed by dihydrofolate reductase: folA.
* 7,8-Dihydrobiopterin => Tetrahydrobiopterin. Tetrahydrobiopterin + NADP+ <=> 7,8-Dihydrobiopterin + NADPH + H+ (R11765, EC 1.5.1.3). Catalysed by dihydrofolate reductase: folA.
* Molybdoenzyme molybdenum cofactor => Guanylyl molybdenum cofactor. Molybdoenzyme molybdenum cofactor + GTP <=> Guanylyl molybdenum cofactor + Diphosphate (R11581, EC 2.7.7.77). Catalysed by molybdenum cofactor guanylyltransferase: mobA (JI723_01860).
* Chorismate => 4-Amino-4-deoxychorismate. Chorismate + L-Glutamine <=> 4-Amino-4-deoxychorismate + L-Glutamate (R01716, EC 2.6.1.85). Catalysed by para-aminobenzoate synthetase component I: pabB (JI723_09455).
* 4-Amino-4-deoxychorismate => 4-Aminobenzoate. 4-Amino-4-deoxychorismate <=> 4-Aminobenzoate + Pyruvate (R05553, EC 4.1.3.38). Catalysed by 4-amino-4-deoxychorismate lyase: pabC (JI723_08805).
* THF-polyglutamate <=> THF-polyglutamate. ATP + THF-polyglutamate(n) + L-Glutamate <=> ADP + Orthophosphate + THF-polyglutamate(n+1) (R04241, EC 6.3.2.17). Catalysed by dihydrofolate synthase / folylpolyglutamate synthase: folC.

[Modules complete in this genome]
* Tetrahydrofolate biosynthesis, GTP => THF (M00126)
* Molybdenum cofactor biosynthesis, GTP => molybdenum cofactor (M00880)
* PreQ1 biosynthesis, GTP => 7-Aminomethyl-7-deazaguanine (M00988)
